Tetrahydrofolate biosynthesis in Octadecabacter antarcticus 307

Class: Cofactor biosynthesis. Proteins placed by automatic annotation (unreviewed entries).

Sub-pathway: 7,8-dihydrofolate from 2-amino-4-hydroxy-6-hydroxymethyl-7,8-dihydropteridine diphosphate and 4-aminobenzoate
Step 1 of 2: dihydropteroate synthase (EC 2.5.1.15). Genes: folP (OAN307_c15470, M9RBL3)
  (7,8-dihydropterin-6-yl)methyl diphosphate + 4-aminobenzoate = 7,8-dihydropteroate + diphosphate [RHEA:19949]
Step 2 of 2: tetrahydrofolate synthase (EC 6.3.2.17); dihydrofolate synthase (EC 6.3.2.12). Genes: folC (OAN307_c04950, M9R398)
  (6S)-5,6,7,8-tetrahydrofolyl-(gamma-L-Glu)(n) + L-glutamate + ATP = (6S)-5,6,7,8-tetrahydrofolyl-(gamma-L-Glu)(n+1) + ADP + phosphate + H(+) [RHEA:10580]
  7,8-dihydropteroate + L-glutamate + ATP = 7,8-dihydrofolate + ADP + phosphate + H(+) [RHEA:23584]
  (6R)-5,10-methylenetetrahydrofolyl-(gamma-L-Glu)(n) + L-glutamate + ATP = (6R)-5,10-methylenetetrahydrofolyl-(gamma-L-Glu)(n+1) + ADP + phosphate + H(+) [RHEA:51912]
  10-formyltetrahydrofolyl-(gamma-L-Glu)(n) + L-glutamate + ATP = 10-formyltetrahydrofolyl-(gamma-L-Glu)(n+1) + ADP + phosphate + H(+) [RHEA:51904]

Not placed at a step:
Other members. Genes: OAN307_c02920 (M9R6V3)
